Protoporphyrin-IX biosynthesis in Tenacibaculum singaporense

Class: Porphyrin-containing compound metabolism. Proteins placed by automatic annotation (unreviewed entries).

Sub-pathway: 5-aminolevulinate from L-glutamyl-tRNA(Glu)
Step 1 of 2: glutamyl-tRNA reductase (EC 1.2.1.70). Genes: hemA (D6T69_07405, A0A3S8RB39)
  (S)-4-amino-5-oxopentanoate + tRNA(Glu) + NADP(+) = L-glutamyl-tRNA(Glu) + NADPH + H(+) [RHEA:12344]
Step 2 of 2: glutamate-1-semialdehyde 2,1-aminomutase (EC 5.4.3.8). Genes: hemL (D6T69_07425, A0A3S8R6F3)
  (S)-4-amino-5-oxopentanoate = 5-aminolevulinate [RHEA:14265]

Sub-pathway: coproporphyrinogen-III from 5-aminolevulinate
Step 1 of 4: porphobilinogen synthase (EC 4.2.1.24). Genes: hemB (D6T69_07415, A0A3S8R6G2)
  2 5-aminolevulinate = porphobilinogen + 2 H2O + H(+) [RHEA:24064]
Step 4 of 4: uroporphyrinogen decarboxylase (EC 4.1.1.37). Genes: hemE (D6T69_07430, A0A3S8R6G5)
  uroporphyrinogen III + 4 H(+) = coproporphyrinogen III + 4 CO2 [RHEA:19865]

Sub-pathway: protoporphyrinogen-IX from coproporphyrinogen-III (AdoMet route)
Step 1 of 1: coproporphyrinogen dehydrogenase (EC 1.3.98.3). Genes: hemN (D6T69_06490, A0A3Q8RRE8)
  coproporphyrinogen III + 2 S-adenosyl-L-methionine = protoporphyrinogen IX + 2 5'-deoxyadenosine + 2 L-methionine + 2 CO2 [RHEA:15425]

Sub-pathway: protoporphyrin-IX from protoporphyrinogen-IX
Step 1 of 1. Genes: D6T69_07385 (A0A3Q8RQF3)
  protoporphyrinogen IX + 3 A = protoporphyrin IX + 3 AH2 [RHEA:62000]
